Organism: Aspergillus tamarii. Proteins placed by automatic annotation (unreviewed entries).

Sub-pathway: L-cysteine from L-homocysteine and L-serine
Step 1 of 2: cystathionine beta-synthase (EC 4.2.1.22). Genes: BDV40DRAFT_278837 (A0A5N6UF91)
  L-homocysteine + L-serine = L,L-cystathionine + H2O [RHEA:10112]

Pathway: L-cysteine biosynthesis (amino-acid biosynthesis) in Aspergillus tamarii.
